Reactions with no subsystem in unclassified RF39 Mollicutes (metagenomic species pangenome msp_1252) (part 2 of 2)
Subsystem of Gut microbiome atlas model msp_1252, a genome-scale metabolic model of unclassified RF39 Mollicutes (metagenomic species pangenome msp_1252). It holds 316 reactions.

167. Cyanoglycoside glucohydrolase, EC 3.2.1.21
   H2O + Cyanoglycoside → D-Glucose + Cyanohydrin  (cytosol)

168. UDP-glucose:1,2-diacyl-3-O-(alpha-D-glucopyranosyl)-sn-glycerol, EC 2.4.1.208
   UDP-glucose + 1,2-Diacyl-3-O-(alpha-D-glucopyranosyl)-sn-glycerol ⇌ UDP + Glcalpha1->2Glcalpha1->3acyl2Gro  (cytosol)

169. rubredoxin:superoxide oxidoreductase, EC 1.15.1.2
   2 H+ + O2- + Reduced rubredoxin ⇌ H2O2 + Oxidized rubredoxin  (cytosol)

170. rxn07056, EC 3.5.1.1, 3.5.1.2, 3.5.1.3, 3.5.1.4, 3.5.1.5, 3.5.1.6, 3.5.1.12, 3.5.1.19, 3.5.1.20, 3.5.1.29, 3.5.1.30, 3.5.1.35, 3.5.1.38, 3.5.1.42, 3.5.1.43, 3.5.1.44
   H2O + Amide → NH3 + Carboxylic acid  (cytosol)

171. rxn07846, EC 4.6.1.-
   2 GTP ⇌ 2 PPi + cdiGMP  (cytosol)

172. 3-oxoacyl-[acyl-carrier-protein] reductase (n-C12:1), EC 1.1.1.100
   NADPH + H+ + 3-oxo-cis-dodec-5-enoyl-[acyl-carrier protein] → NADP + (R)-3-hydroxy-cis-dodec-5-enoyl-[acyl-carrier protein]  (cytosol)

173. 3-oxoacyl-[acyl-carrier-protein] reductase (n-C14:1), EC 1.1.1.100
   NADPH + H+ + 3-oxo-cis-myristol-7-eoyl-[acyl-carrier protein] → NADP + (R)-3-hydroxy-cis-myristol-7-eoyl-[acyl-carrier protein]  (cytosol)

174. 3-oxoacyl-[acyl-carrier-protein] reductase (n-C16:1), EC 1.1.1.100
   NADPH + H+ + 3-oxo-cis-palm-9-eoyl-[acyl-carrier protein] → NADP + (R)-3-hydroxy-cis-palm-9-eoyl-[acyl-carrier protein]  (cytosol)

175. 3-oxoacyl-[acyl-carrier-protein] reductase (n-C18:0), EC 1.1.1.100
   NADPH + H+ + 3-Oxooctadecanoyl-[acyl-carrier protein] → NADP + R-3-Hydroxyoctadecanoyl-acyl-carrierprotein-  (cytosol)

176. 3-oxoacyl-[acyl-carrier-protein] reductase (n-C18:1), EC 1.1.1.100
   NADPH + H+ + 3-oxo-cis-vacc-11-enoyl-[acyl-carrier protein] → NADP + (R)-3-hydroxy-cis-vacc-11-enoyl-[acyl-carrier protein]  (cytosol)

177. 3-oxoacyl-[acyl-carrier-protein] reductase (n-C4:0), EC 1.1.1.100
   NADPH + H+ + Acetoacetyl-ACP → NADP + (R)-3-Hydroxyacyl-[acyl-carrier protein]  (cytosol)

178. diacylglycerol kinase (n-C12:0), EC 2.7.1.107
   ATP + 1,2-Diacyl-sn-glycerol didodecanoyl → ADP + 1,2-didodecanoyl-sn-glycerol 3-phosphate  (cytosol)

179. diacylglycerol kinase (n-C14:0), EC 2.7.1.107
   ATP + 1,2-Diacyl-sn-glycerol ditetradecanoyl → ADP + 1,2-ditetradecanoyl-sn-glycerol 3-phosphate  (cytosol)

180. diacylglycerol kinase (n-C14:1), EC 2.7.1.107
   ATP + 1,2-Diacyl-sn-glycerol ditetradec-7-enoyl → ADP + 1,2-ditetradec-7-enoyl-sn-glycerol 3-phosphate  (cytosol)

181. diacylglycerol kinase (n-C16:0), EC 2.7.1.107
   ATP + 1,2-Diacyl-sn-glycerol dihexadecanoyl → ADP + 1,2-dihexadecanoyl-sn-glycerol 3-phosphate  (cytosol)

182. diacylglycerol kinase (n-C16:1), EC 2.7.1.107
   ATP + 1,2-Diacyl-sn-glycerol dihexadec-9-enoyl → ADP + 1,2-dihexadec-9-enoyl-sn-glycerol 3-phosphate  (cytosol)

183. diacylglycerol kinase (n-C18:0), EC 2.7.1.107
   ATP + 1,2-Diacyl-sn-glycerol dioctadecanoyl → ADP + 1,2-dioctadecanoyl-sn-glycerol 3-phosphate  (cytosol)

184. diacylglycerol kinase (n-C18:1), EC 2.7.1.107
   ATP + 1,2-Diacyl-sn-glycerol dioctadec-11-enoyl → ADP + 1,2-dioctadec-11-enoyl-sn-glycerol 3-phosphate  (cytosol)

185. fatty-acid-CoA ligase (decanoate transport via vectoral Co-A coupling), EC 6.2.1.3
   ATP + CoA + H+ + Decanoate → PPi + AMP + Decanoyl-CoA  (cytosol)

186. fatty-acid-CoA ligase (hexanoate transport via vectoral Co-A coupling), EC 6.2.1.3
   ATP + CoA + H+ + Hexanoate → PPi + AMP + Hexanoyl-CoA  (cytosol)

187. fatty-acid-CoA ligase (octanoate transport via vectoral Co-A coupling), EC 6.2.1.3
   ATP + CoA + H+ + octanoate → PPi + AMP + Octanoyl-CoA  (cytosol)

188. Glycerophosphodiester phosphodiesterase (Glycerophosphoserine), EC 3.1.4.46
   H2O + Glycerophosphoserine → L-Serine + Glycerol-3-phosphate  (cytosol)

189. Phosphatidylserine syntase (Ecoli), EC 2.7.8.8
   L-Serine + CDP-diacylglycerol → CMP + phosphatidylserine (Ecoli)  (cytosol)

190. Phosphatidylserine decarboxylase (Ecoli), EC 4.1.1.65
   H+ + phosphatidylserine (Ecoli) → CO2 + Phosphatidylethanolamine (Ecoli)  (cytosol)

191. Lysophospholipase L1 (2-acylglycerophosphotidate, n-C12:0) (periplasm), EC 3.1.1.5
   H2O + 1-dodecanoyl-sn-glycerol 3-phosphate → H+ + Glycerol-3-phosphate + ddca  (cytosol)

192. fatty-acid-CoA ligase (dodecanoate transport via vectoral Co-A coupling), EC 6.2.1.3
   ATP + CoA + H+ + ddca → PPi + AMP + Lauroyl-CoA  (cytosol)

193. Lysophospholipase L1 (2-acylglycerophosphotidate, n-C14:0) (periplasm), EC 3.1.1.5
   H2O + 1-tetradecanoyl-sn-glycerol 3-phosphate → H+ + Glycerol-3-phosphate + Myristic acid  (cytosol)

194. Lysophospholipase L1 (2-acylglycerophosphotidate, n-C14:1) (periplasm), EC 3.1.1.5
   H2O + 1-tetradec-7-enoyl-sn-glycerol 3-phosphate → H+ + Glycerol-3-phosphate + tetradecenoate  (cytosol)

195. fatty-acid-CoA ligase (tetradecenoate transport via vectoral Co-A coupling), EC 6.2.1.3
   ATP + CoA + H+ + tetradecenoate → PPi + AMP + Tetradecenoyl-CoA  (cytosol)

196. Lysophospholipase L1 (2-acylglycerophosphotidate, n-C16:0) (periplasm), EC 3.1.1.5
   H2O + 1-hexadecanoyl-sn-glycerol 3-phosphate → H+ + Glycerol-3-phosphate + Palmitate  (cytosol)

197. Lysophospholipase L1 (2-acylglycerophosphotidate, n-C16:1) (periplasm), EC 3.1.1.5
   H2O + 1-hexadec-9-enoyl-sn-glycerol 3-phosphate → H+ + Glycerol-3-phosphate + hexadecenoate  (cytosol)

198. fatty-acid-CoA ligase (hexadecenoate transport via vectoral Co-A coupling), EC 6.2.1.3
   ATP + CoA + H+ + hexadecenoate → PPi + AMP + Hexadecenoyl-CoA  (cytosol)

199. Lysophospholipase L1 (2-acylglycerophosphotidate, n-C18:0) (periplasm), EC 3.1.1.5
   H2O + 1-octadecanoyl-sn-glycerol 3-phosphate → H+ + Glycerol-3-phosphate + ocdca  (cytosol)

200. fatty-acid-CoA ligase (octadecanoate transport via vectoral Co-A coupling), EC 6.2.1.3
   ATP + CoA + H+ + ocdca → PPi + AMP + strcoa  (cytosol)

201. Lysophospholipase L1 (2-acylglycerophosphotidate, n-C18:1) (periplasm), EC 3.1.1.5
   H2O + 1-octadec-11-enoyl-sn-glycerol 3-phosphate → H+ + Glycerol-3-phosphate + octadecenoate  (cytosol)

202. fatty-acid-CoA ligase (octadecenoate transport via vectoral Co-A coupling), EC 6.2.1.3
   ATP + CoA + H+ + octadecenoate → PPi + AMP + Octadecenoyl-CoA  (cytosol)

203. Lysophospholipase L1 (2-acylglycerophosphoethanolamine, n-C12:0) (periplasm), EC 3.1.1.5
   H2O + 1-Acyl-sn-glycero-3-phosphoethanolamine dodecanoyl → H+ + Glycerophosphoethanolamine + ddca  (cytosol)

204. Lysophospholipase L1 (2-acylglycerophosphoethanolamine, n-C14:0) (periplasm), EC 3.1.1.5
   H2O + 1-Acyl-sn-glycero-3-phosphoethanolamine tetradecanoyl → H+ + Glycerophosphoethanolamine + Myristic acid  (cytosol)

205. Lysophospholipase L1 (2-acylglycerophosphoethanolamine, n-C14:1) (periplasm), EC 3.1.1.5
   H2O + 1-Acyl-sn-glycero-3-phosphoethanolamine tetradec-7-enoyl → H+ + Glycerophosphoethanolamine + tetradecenoate  (cytosol)

206. Lysophospholipase L1 (2-acylglycerophosphoethanolamine, n-C16:0) (periplasm), EC 3.1.1.5
   H2O + 1-Acyl-sn-glycero-3-phosphoethanolamine hexadecanoyl → H+ + Palmitate + Glycerophosphoethanolamine  (cytosol)

207. Lysophospholipase L1 (2-acylglycerophosphoethanolamine, n-C16:1) (periplasm), EC 3.1.1.5
   H2O + 1-Acyl-sn-glycero-3-phosphoethanolamine hexadec-9-enoyl → H+ + Glycerophosphoethanolamine + hexadecenoate  (cytosol)

208. Lysophospholipase L1 (2-acylglycerophosphoethanolamine, n-C18:0) (periplasm), EC 3.1.1.5
   H2O + H+ + L-2-Lysophosphatidylethanolamine → Glycerophosphoethanolamine + ocdca  (cytosol)

209. Lysophospholipase L1 (2-acylglycerophosphoethanolamine, n-C18:1) (periplasm), EC 3.1.1.5
   H2O + L-2-Lysophosphatidylethanolamine → H+ + Glycerophosphoethanolamine + octadecenoate  (cytosol)

210. Lysophospholipase L1 (2-acylglycerophosphoglycerol, n-C12:0) (periplasm), EC 3.1.1.5
   H2O + 1-Acyl-sn-glycero-3-phosphoglycerol dodecanoyl → H+ + ddca + Glycerophosphoglycerol  (cytosol)

211. Glycerophosphodiester phosphodiesterase (Glycerophosphoglycerol), EC 3.1.4.46
   H2O + Glycerophosphoglycerol → Glycerol-3-phosphate + Glycerol  (cytosol)

212. Lysophospholipase L1 (2-acylglycerophosphoglycerol, n-C14:0) (periplasm), EC 3.1.1.5
   H2O + 1-Acyl-sn-glycero-3-phosphoglycerol tetradecanoyl → H+ + Glycerophosphoglycerol + Myristic acid  (cytosol)

213. Lysophospholipase L1 (2-acylglycerophosphoglycerol, n-C14:1) (periplasm), EC 3.1.1.5
   H2O + 1-Acyl-sn-glycero-3-phosphoglycerol tetradec-7-enoyl → H+ + Glycerophosphoglycerol + tetradecenoate  (cytosol)

214. Lysophospholipase L1 (2-acylglycerophosphoglycerol, n-C16:0) (periplasm), EC 3.1.1.5
   H2O + 1-Acyl-sn-glycero-3-phosphoglycerol hexadecanoyl → H+ + Palmitate + Glycerophosphoglycerol  (cytosol)

215. Lysophospholipase L1 (2-acylglycerophosphoglycerol, n-C16:1) (periplasm), EC 3.1.1.5
   H2O + 1-Acyl-sn-glycero-3-phosphoglycerol hexadec-9-enoyl → H+ + Glycerophosphoglycerol + hexadecenoate  (cytosol)

216. Lysophospholipase L1 (2-acylglycerophosphoglycerol, n-C18:0) (periplasm), EC 3.1.1.5
   H2O + 1-Acyl-sn-glycero-3-phosphoglycerol octadecanoyl → H+ + ocdca + Glycerophosphoglycerol  (cytosol)

217. Lysophospholipase L1 (2-acylglycerophosphoglycerol, n-C18:1) (periplasm), EC 3.1.1.5
   H2O + 1-Acyl-sn-glycero-3-phosphoglycerol octadec-11-enoyl → H+ + Glycerophosphoglycerol + octadecenoate  (cytosol)

218. Lysophospholipase L2 (2-acylglycerophosphotidate, n-C12:0), EC 3.1.1.5
   H2O + 2-dodecanoyl-sn-glycerol 3-phosphate → H+ + Glycerol-3-phosphate + ddca  (cytosol)

219. Lysophospholipase L2 (2-acylglycerophosphotidate, n-C14:0), EC 3.1.1.5
   H2O + 2-tetradecanoyl-sn-glycerol 3-phosphate → H+ + Glycerol-3-phosphate + Myristic acid  (cytosol)

220. Lysophospholipase L2 (2-acylglycerophosphotidate, n-C14:1), EC 3.1.1.5
   H2O + 2-tetradec-7-enoyl-sn-glycerol 3-phosphate → H+ + Glycerol-3-phosphate + tetradecenoate  (cytosol)

221. Lysophospholipase L2 (2-acylglycerophosphotidate, n-C16:0), EC 3.1.1.5
   H2O + 2-hexadecanoyl-sn-glycerol 3-phosphate → H+ + Glycerol-3-phosphate + Palmitate  (cytosol)

222. Lysophospholipase L2 (2-acylglycerophosphotidate, n-C16:1), EC 3.1.1.5
   H2O + 2-hexadec-9-enoyl-sn-glycerol 3-phosphate → H+ + Glycerol-3-phosphate + hexadecenoate  (cytosol)

223. Lysophospholipase L2 (2-acylglycerophosphotidate, n-C18:0), EC 3.1.1.5
   H2O + 2-octadecanoyl-sn-glycerol 3-phosphate → H+ + Glycerol-3-phosphate + ocdca  (cytosol)

224. Lysophospholipase L2 (2-acylglycerophosphotidate, n-C18:1), EC 3.1.1.5
   H2O + 2-octadec-11-enoyl-sn-glycerol 3-phosphate → H+ + Glycerol-3-phosphate + octadecenoate  (cytosol)

225. Lysophospholipase L2 (2-acylglycerophosphoethanolamine, n-C12:0), EC 3.1.1.5
   H2O + 2-Acyl-sn-glycero-3-phosphoethanolamine dodecanoyl → H+ + Glycerophosphoethanolamine + ddca  (cytosol)

226. Lysophospholipase L2 (2-acylglycerophosphoethanolamine, n-C14:0), EC 3.1.1.5
   H2O + 2-Acyl-sn-glycero-3-phosphoethanolamine tetradecanoyl → H+ + Glycerophosphoethanolamine + Myristic acid  (cytosol)

227. Lysophospholipase L2 (2-acylglycerophosphoethanolamine, n-C14:1), EC 3.1.1.5
   H2O + 2-Acyl-sn-glycero-3-phosphoethanolamine tetradec-7-enoyl → H+ + Glycerophosphoethanolamine + tetradecenoate  (cytosol)

228. Lysophospholipase L2 (2-acylglycerophosphoethanolamine, n-C16:0), EC 3.1.1.5
   H2O + 2-Acyl-sn-glycero-3-phosphoethanolamine (n-C16:0) → H+ + Palmitate + Glycerophosphoethanolamine  (cytosol)

229. Lysophospholipase L2 (2-acylglycerophosphoethanolamine, n-C16:1), EC 3.1.1.5
   H2O + 2-Acyl-sn-glycero-3-phosphoethanolamine hexadec-9-enoyl → H+ + Glycerophosphoethanolamine + hexadecenoate  (cytosol)

230. Lysophospholipase L2 (2-acylglycerophosphoethanolamine, n-C18:0), EC 3.1.1.5
   H2O + 2-Acyl-sn-glycero-3-phosphoethanolamine (n-C18:0) → H+ + Glycerophosphoethanolamine + ocdca  (cytosol)

231. Lysophospholipase L2 (2-acylglycerophosphoethanolamine, n-C18:1), EC 3.1.1.5
   H2O + 2-Acyl-sn-glycero-3-phosphoethanolamine octadec-11-enoyl → H+ + Glycerophosphoethanolamine + octadecenoate  (cytosol)

232. Lysophospholipase L2 (2-acylglycerophosphoglycerol, n-C12:0), EC 3.1.1.5
   H2O + 2-Acyl-sn-glycero-3-phosphoglycerol dodecanoyl → H+ + ddca + Glycerophosphoglycerol  (cytosol)

233. Lysophospholipase L2 (2-acylglycerophosphoglycerol, n-C14:0), EC 3.1.1.5
   H2O + 2-Acyl-sn-glycero-3-phosphoglycerol tetradecanoyl → H+ + Glycerophosphoglycerol + Myristic acid  (cytosol)

234. Lysophospholipase L2 (2-acylglycerophosphoglycerol, n-C14:1), EC 3.1.1.5
   H2O + 2-Acyl-sn-glycero-3-phosphoglycerol tetradec-7-enoyl → H+ + Glycerophosphoglycerol + tetradecenoate  (cytosol)

235. Lysophospholipase L2 (2-acylglycerophosphoglycerol, n-C16:0), EC 3.1.1.5
   H2O + 2-Acyl-sn-glycero-3-phosphoglycerol hexadecanoyl → H+ + Palmitate + Glycerophosphoglycerol  (cytosol)

236. Lysophospholipase L2 (2-acylglycerophosphoglycerol, n-C16:1), EC 3.1.1.5
   H2O + 2-Acyl-sn-glycero-3-phosphoglycerol hexadec-9-enoyl → H+ + Glycerophosphoglycerol + hexadecenoate  (cytosol)

237. Lysophospholipase L2 (2-acylglycerophosphoglycerol, n-C18:0), EC 3.1.1.5
   H2O + 2-Acyl-sn-glycero-3-phosphoglycerol octadecanoyl → H+ + ocdca + Glycerophosphoglycerol  (cytosol)

238. Lysophospholipase L2 (2-acylglycerophosphoglycerol, n-C18:1), EC 3.1.1.5
   H2O + 2-Acyl-sn-glycero-3-phosphoglycerol octadec-11-enoyl → H+ + Glycerophosphoglycerol + octadecenoate  (cytosol)

239. Lysyl-tRNA synthetase, EC 6.1.1.6
   ATP + L-Lysine + H+ + tRNA(Lys) → PPi + AMP + L-Lysine-tRNA (Lys)  (cytosol)

240. murein L,D-carboxypeptidase (murein5px4p) (periplasm), EC 3.4.17.13
   H2O + two disacharide linked murein units, pentapeptide crosslinked tetrapeptide (A2pm->D-ala) (middle of chain) ⇌ Ala-Ala + two disacharide linked murein units, tripeptide crosslinked tetrapeptide (A2pm->D-ala) (middle of chain)  (cytosol)

241. murein L,D-carboxypeptidase (murein5p5p) (periplasm), EC 3.4.17.13
   H2O + two linked disacharide pentapeptide murein units (uncrosslinked, middle of chain) ⇌ Ala-Ala + two linked disacharide pentapeptide and tripeptide murein units (uncrosslinked, middle of chain)  (cytosol)

242. Nucleoside triphosphate tripolyhydrolase, EC 3.1.5.1
   H2O + GTP → H+ + Guanosine + Triphosphate  (cytosol)

243. Sulfate adenyltransferase, EC 2.7.7.4
   H2O + ATP + GTP + Sulfate → Phosphate + PPi + GDP + APS  (cytosol)

244. 1,4-alpha-glucan branching enzyme, EC 2.4.1.18
   Amylose ⇌ Glycogen  (cytosol)

245. 1,4-alpha-glucan branching enzyme (glycogen -> bglycogen), EC 2.4.1.18
   Glycogen ⇌ branching glycogen  (cytosol)

246. glutamate-5-semialdehyde dehydrogenase, EC 1.2.1.41
   NADH + L-Glutamyl 5-phosphate ⇌ NAD + Phosphate + L-Glutamate5-semialdehyde  (cytosol)

247. fatty-acid--CoA ligase (n-C26:0), peroxisomal, EC 6.2.1.3
   ATP + CoA + H+ + hexacosanoate → PPi + AMP + Hexacosanoyl-CoA  (cytosol)

248. fatty-acid--CoA ligase (n-C24:0), peroxisomal, EC 6.2.1.3
   ATP + CoA + H+ + tetracosanoate → PPi + AMP + Lignoceroyl-CoA  (cytosol)

249. fatty-acid--CoA ligase (octadecynoate), EC 6.2.1.3
   ATP + CoA + H+ + octadecynoate → PPi + AMP + Octadecynoyl-CoA  (cytosol)

250. 4-amino-5-hydroxymethyl-2-methylpyrimidine synthetase
   AIR → Phosphate + Glycolaldehyde + Toxopyrimidine  (cytosol)

251. alpha-N-arabinofuranosidase, EC 3.2.1.55
   2 H2O + Arabinan ⇌ 3 L-Arabinose  (cytosol)

252. xylan 1,4-beta-xylosidase, EC 3.2.1.37
   H2O + 1,4-beta-D-Xylan ⇌ Xylose  (cytosol)

253. fatty-acid--CoA ligase (Iso-C16:1), EC 6.2.1.3
   ATP + CoA + Fatty acid (Iso-C16:1) → PPi + AMP + Iso-C16:1 CoA  (cytosol)

254. fatty-acid--CoA ligase (anteiso-C17:1), EC 6.2.1.3
   ATP + CoA + Fatty acid (Anteiso-C17:1) → PPi + AMP + Anteiso-C17:1 CoA  (cytosol)

255. fatty-acid--CoA ligase (Iso-C17:1), EC 6.2.1.3
   ATP + CoA + Fatty acid (Iso-C17:1) → PPi + AMP + Iso-C17:1 CoA  (cytosol)

256. NAD kinase (dTTP), EC 2.7.1.23
   NAD + TTP → NADP + dTDP  (cytosol)

257. cob(I)alamin adenosyltransferase, EC 2.5.1.17
   H2O + ATP + Cbl ⇌ Phosphate + PPi + Calomide  (cytosol)

258. CDP-glycerol:poly(glycerophosphate) glycerophosphotransferase, EC 2.7.8.12
   45 CDPglycerol + N-Acetyl-beta-D-mannosaminyl-1,4-N-acetyl-D- glucosaminyldiphosphoundecaprenol → 45 CMP + Prenol-45n teichoic acid  (cytosol)

259. Poly(glycerol-phosphate) alpha-glucosyltransferase, EC 2.4.1.52
   45 UDP-glucose + Prenol-45n teichoic acid → 45 UDP + Prenol-45n teichoic acid-glucose substituted  (cytosol)

260. Teichoic acid (unsubstituted) export, EC 3.6.3.40
   Prenol-45n teichoic acid + Peptidoglycan polymer (n-1 subunits) → Undecaprenylphosphate + glycerol teichoic acid (n=45), linked, unsubstituted  (cytosol)

261. UDPMurAc(oyl-L-Ala-D-gamma-Glu-L-Lys-D-Ala-D-Ala):undecaprenyl-, EC 2.7.8.13
   Undecaprenylphosphate + UDP-N-acetylmuramoyl-L-alanyl-D-glutamyl-L-lysyl-D-alanyl-D-alanine ⇌ UMP + N-acetylmuramoyl-L-alanyl-D-glutamyl-L-lysyl-D-alanyl-D-alanine-diphosphoundecaprenol  (cytosol)

262. UDP-N-acetylglucosamine-N-acetylmuramyl-(pentapeptide)pyrophosphoryl-undecaprenol N-acetylglucosamine transferase, EC 2.4.1.227
   UDP-N-acetylglucosamine + N-acetylmuramoyl-L-alanyl-D-glutamyl-L-lysyl-D-alanyl-D-alanine-diphosphoundecaprenol ⇌ UDP + Undecaprenyl-diphospho-N-acetylmuramoyl-(N-acetylglucosamine)-L-alanyl-D-glutamyl-L-lysyl-D-alanyl-D-alanine  (cytosol)

263. Teichoic acid (D-alanine substituted) export, EC 3.6.3.40
   Prenol-45n teichoic acid-alanine substituted + Peptidoglycan polymer (n-1 subunits) → Undecaprenylphosphate + glycerol teichoic acid (n=45), linked, D-ala substituted  (cytosol)

264. isoheptadecanoyl-phosphatidylserine decarboxylase, EC 4.1.1.65
   CO2 + Diisoheptadecanoylphosphatidylethanolamine → 2 H+ + Diisoheptadecanoylphosphatidylserine  (cytosol)

265. anteisoheptadecanoyl-phosphatidylserine decarboxylase, EC 4.1.1.65
   CO2 + Dianteisoheptadecanoylphosphatidylethanolamine → 2 H+ + Dianteisoheptadecanoylphosphatidylserine  (cytosol)

266. isotetradecanoyl-phosphatidylserine decarboxylase, EC 4.1.1.65
   CO2 + Diisotetradecanoylphosphatidylethanolamine → 2 H+ + Diisotetradecanoylphosphatidylserine  (cytosol)

267. isopentadecanoyl-phosphatidylserine decarboxylase, EC 4.1.1.65
   CO2 + Diisopentadecanoylphosphatidylethanolamine → 2 H+ + Diisopentadecanoylphosphatidylserine  (cytosol)

268. anteisopentadecanoyl-phosphatidylserine decarboxylase, EC 4.1.1.65
   CO2 + Dianteisopentadecanoylphosphatidylethanolamine → 2 H+ + Dianteisopentadecanoylphosphatidylserine  (cytosol)

269. isohexadecanoyl-phosphatidylserine decarboxylase, EC 4.1.1.65
   CO2 + Diisohexadecanoylphosphatidylethanolamine → 2 H+ + Diisohexadecanoylphosphatidylserine  (cytosol)

270. isoheptadecanoyl-Diacylglycerol kinase, EC 2.7.1.107
   ATP + 1,2-Diisoheptadecanoyl-sn-glycerol → ADP + 1,2-diisoheptadecanoyl-sn-glycerol 3-phosphate  (cytosol)

271. anteisoheptadecanoyl-Diacylglycerol kinase, EC 2.7.1.107
   ATP + 1,2-Dianteisoheptadecanoyl-sn-glycerol → ADP + 1,2-dianteisoheptadecanoyl-sn-glycerol 3-phosphate  (cytosol)

272. isotetradecanoyl-Diacylglycerol kinase, EC 2.7.1.107
   ATP + 1,2-Diisotetradecanoyl-sn-glycerol → ADP + 1,2-diisotetradecanoyl-sn-glycerol 3-phosphate  (cytosol)

273. isopentadecanoyl-Diacylglycerol kinase, EC 2.7.1.107
   ATP + 1,2-Diisopentadecanoyl-sn-glycerol → ADP + 1,2-diisopentadecanoyl-sn-glycerol 3-phosphate  (cytosol)

274. anteisopentadecanoyl-Diacylglycerol kinase, EC 2.7.1.107
   ATP + 1,2-Dianteisopentadecanoyl-sn-glycerol → ADP + 1,2-dianteisopentadecanoyl-sn-glycerol 3-phosphate  (cytosol)

275. isohexadecanoyl-Diacylglycerol kinase, EC 2.7.1.107
   ATP + 1,2-Diisohexadecanoyl-sn-glycerol → ADP + 1,2-diisohexadecanoyl-sn-glycerol 3-phosphate  (cytosol)

276. palmitoyl-lipoteichoic acid synthesis (n=24), linked, unsubstituted, EC 2.7.8.12
   24 CDPglycerol + Diglucosyl-1,2 dipalmitoylglycerol → 24 CMP + Palmitoyllipoteichoic acid (n=24), linked, unsubstituted  (cytosol)

277. palmitoyl-lipoteichoic acid synthesis (n=24), linked, glucose substituted, EC 2.4.1.52
   24 UDP-glucose + Palmitoyllipoteichoic acid (n=24), linked, unsubstituted → 24 UDP + Palmitoyllipoteichoic acid (n=24), linked, glucose substituted  (cytosol)

278. myristoyl-lipoteichoic acid synthesis (n=24), linked, unsubstituted, EC 2.7.8.12
   24 CDPglycerol + Diglucosyl-1,2 dimyristoylglycerol → 24 CMP + Myristoyllipoteichoic acid (n=24), linked, unsubstituted  (cytosol)

279. myristoyl-lipoteichoic acid synthesis (n=24), linked, glucose substituted, EC 2.4.1.52
   24 UDP-glucose + Myristoyllipoteichoic acid (n=24), linked, unsubstituted → 24 UDP + Myristoyllipoteichoic acid (n=24), linked, glucose substituted  (cytosol)

280. stearoyl-lipoteichoic acid synthesis (n=24), linked, unsubstituted, EC 2.7.8.12
   24 CDPglycerol + Diglucosyl-1,2 distearoylglycerol → 24 CMP + Stearoyllipoteichoic acid (n=24), linked, unsubstituted  (cytosol)

281. stearoyl-lipoteichoic acid synthesis (n=24), linked, glucose substituted, EC 2.4.1.52
   24 UDP-glucose + Stearoyllipoteichoic acid (n=24), linked, unsubstituted → 24 UDP + Stearoyllipoteichoic acid (n=24), linked, glucose substituted  (cytosol)

282. isoheptadecanoyl-lipoteichoic acid synthesis (n=24), linked, unsubstituted, EC 2.7.8.12
   24 CDPglycerol + Diglucosyl-1,2 diisoheptadecanoylglycerol → 24 CMP + Isoheptadecanoyllipoteichoic acid (n=24), linked, unsubstituted  (cytosol)

283. isoheptadecanoyl-lipoteichoic acid synthesis (n=24), linked, glucose substituted, EC 2.4.1.52
   24 UDP-glucose + Isoheptadecanoyllipoteichoic acid (n=24), linked, unsubstituted → 24 UDP + Isoheptadecanoyllipoteichoic acid (n=24), linked, glucose substituted  (cytosol)

284. anteisoheptadecanoyl-lipoteichoic acid synthesis (n=24), linked, unsubstituted, EC 2.7.8.12
   24 CDPglycerol + Diglucosyl-1,2 dianteisoheptadecanoylglycerol → 24 CMP + Anteisoheptadecanoyllipoteichoic acid (n=24), linked, unsubstituted  (cytosol)

285. anteisoheptadecanoyl-lipoteichoic acid synthesis (n=24), linked, glucose substituted, EC 2.4.1.52
   24 UDP-glucose + Anteisoheptadecanoyllipoteichoic acid (n=24), linked, unsubstituted → 24 UDP + Anteisoheptadecanoyllipoteichoic acid (n=24), linked, glucose substituted  (cytosol)

286. isotetradecanoyl-lipoteichoic acid synthesis (n=24), linked, unsubstituted, EC 2.7.8.12
   24 CDPglycerol + Diglucosyl-1,2 diisotetradecanoylglycerol → 24 CMP + Isotetradecanoyllipoteichoic acid (n=24), linked, unsubstituted  (cytosol)

287. isotetradecanoyl-lipoteichoic acid synthesis (n=24), linked, glucose substituted, EC 2.4.1.52
   24 UDP-glucose + Isotetradecanoyllipoteichoic acid (n=24), linked, unsubstituted → 24 UDP + Isotetradecanoyllipoteichoic acid (n=24), linked, glucose substituted  (cytosol)

288. isopentadecanoyl-lipoteichoic acid synthesis (n=24), linked, unsubstituted, EC 2.7.8.12
   24 CDPglycerol + Diglucosyl-1,2 diisopentadecanoylglycerol → 24 CMP + Isopentadecanoyllipoteichoic acid (n=24), linked, unsubstituted  (cytosol)

289. isopentadecanoyl-lipoteichoic acid synthesis (n=24), linked, glucose substituted, EC 2.4.1.52
   24 UDP-glucose + Isopentadecanoyllipoteichoic acid (n=24), linked, unsubstituted → 24 UDP + Isopentadecanoyllipoteichoic acid (n=24), linked, glucose substituted  (cytosol)

290. anteisopentadecanoyl-lipoteichoic acid synthesis (n=24), linked, unsubstituted, EC 2.7.8.12
   24 CDPglycerol + Diglucosyl-1,2 dianteisopentadecanoylglycerol → 24 CMP + Anteisopentadecanoyllipoteichoic acid (n=24), linked, unsubstituted  (cytosol)

291. anteisopentadecanoyl-lipoteichoic acid synthesis (n=24), linked, glucose substituted, EC 2.4.1.52
   24 UDP-glucose + Anteisopentadecanoyllipoteichoic acid (n=24), linked, unsubstituted → 24 UDP + Anteisopentadecanoyllipoteichoic acid (n=24), linked, glucose substituted  (cytosol)

292. isohexadecanoyl-lipoteichoic acid synthesis (n=24), linked, unsubstituted, EC 2.7.8.12
   24 CDPglycerol + Diglucosyl-1,2 diisohexadecanoylglycerol → 24 CMP + Isohexadecanoyllipoteichoic acid (n=24), linked, unsubstituted  (cytosol)

293. isohexadecanoyl-lipoteichoic acid synthesis (n=24), linked, glucose substituted, EC 2.4.1.52
   24 UDP-glucose + Isohexadecanoyllipoteichoic acid (n=24), linked, unsubstituted → 24 UDP + Isohexadecanoyllipoteichoic acid (n=24), linked, glucose substituted  (cytosol)

294. fatty-acid--CoA ligase (Iso-C14:0), EC 6.2.1.3
   ATP + CoA + H+ + fa1 → PPi + AMP + Iso-C14:0 CoA  (cytosol)

295. fatty-acid--CoA ligase (anteiso-C15:0), EC 6.2.1.3
   ATP + CoA + H+ + fa4 → PPi + AMP + Anteiso-C15:0 CoA  (cytosol)

296. fatty-acid--CoA ligase (Iso-C15:0), EC 6.2.1.3
   ATP + CoA + H+ + fa3 → PPi + AMP + Iso-C15:0 CoA  (cytosol)

297. fatty-acid--CoA ligase (Iso-C16:0), EC 6.2.1.3
   ATP + CoA + H+ + fa6 → PPi + AMP + Iso-C16:0 CoA  (cytosol)

298. fatty-acid--CoA ligase (anteiso-C17:0), EC 6.2.1.3
   ATP + CoA + H+ + fa12 → PPi + AMP + Anteiso-C17:0 CoA  (cytosol)

299. fatty-acid--CoA ligase (Iso-C17:0), EC 6.2.1.3
   ATP + CoA + H+ + fa11 → PPi + AMP + Iso-C17:0 CoA  (cytosol)

300. S-Adenosyl-L-methionine:tRNA (uracil-5-)-methyltransferase, EC 2.1.1.35
   S-Adenosyl-L-methionine + tRNA uridine → S-Adenosyl-homocysteine + H+ + tRNA containing thymine  (cytosol)

301. S-Adenosyl-L-methionine:tRNA (guanine-N1-)-methyltransferase, EC 2.1.1.31
   S-Adenosyl-L-methionine + tRNA guanine → S-Adenosyl-homocysteine + H+ + tRNA containing N1-methylguanine  (cytosol)

302. S-Adenosyl-L-methionine:tRNA (guanine-N7-)-methyltransferase, EC 2.1.1.33
   S-Adenosyl-L-methionine + tRNA guanine → S-Adenosyl-homocysteine + tRNA containing N7-methylguanine  (cytosol)

303. 4-(phosphonooxy)threonine:NAD oxidoreductase, EC 1.1.1.262
   NAD + 4-(Phosphonooxy)-threonine ⇌ NADH + CO2 + 3-Amino-2-oxopropyl phosphate  (cytosol)

304. S-Adenosyl-L-methionine:tRNA (uracil-5-)-methyltransferase, EC 2.1.1.35
   S-Adenosyl-L-methionine + tRNA UpsiC → S-Adenosyl-homocysteine + H+ + tRNA TpsiC  (cytosol)

305. ferrochelatase
   Fe2+ + Protoporphyrin ⇌ Heme + 2 H+  (cytosol)

306. proline oxidase, EC 1.5.1.2
   L-Proline + Ubiquinone-8 → H+ + 1-Pyrroline-5-carboxylate + Ubiquinol-8  (cytosol)

307. Peptidoglycan subunit synthesis
   2 Undecaprenyl-diphospho-N-acetylmuramoyl--N-acetylglucosamine-L-ala-D-glu-meso-2-6-diaminopimeloyl-D-ala-D-ala → 2 H+ + 2 Bactoprenyl diphosphate + two linked disacharide pentapeptide murein units (uncrosslinked, middle of chain)  (cytosol)

308. [enzyme]-S-sulfanylcysteine:tRNA-uridine sulfurtransferase(ATP-hydrolysing), EC 2.8.1.4
   ATP + tRNA uridine + C15812 ⇌ PPi + AMP + C15811 + tRNA containing s2U  (cytosol)

309. AMP,sulfite:(acceptor) oxidoreductase, EC 1.8.99.2
   AMP + Cytochrome c3+ + Selenite → 2 H+ + Cytochrome c2+ + Adenylylselenate  (cytosol)

310. AMP,sulfite:(acceptor) oxidoreductase, EC 1.8.99.2
   2 Cytochrome c2+ + Adenylylselenate → AMP + 2 Cytochrome c3+ + Selenite  (cytosol)

311. ATP:adenylylsulfate 3'-phosphotransferase, EC 2.7.1.25
   ATP + Adenylylselenate ⇌ ADP + H+ + 3'-Phosphoadenylylselenate  (cytosol)

312. ATP:[protein]-L-tyrosine O-phosphotransferase (receptor-type), EC 2.7.10.1, 2.7.10.2, 2.7.12.1, 2.7.12.2
   ATP + Protein tyrosine → ADP + Protein tyrosine phosphate  (cytosol)

313. Protein-tyrosine-phosphate phosphohydrolase, EC 3.1.3.48
   H2O + Protein tyrosine phosphate → Phosphate + H+ + Protein tyrosine  (cytosol)

314. L-Alanyl-tRNA:UDP-N-acetylmuramoyl-L-alanyl-D-glutamyl-L-lysyl-D-, EC 2.3.2.10
   Undecaprenyl-diphospho-N-acetylmuramoyl-(N-acetylglucosamine)-L-alanyl-D-glutaminyl-L-lysyl-D-alanyl-D-alanine + 5 Glycyl-tRNA(Gly) → 5 H+ + Undecaprenyl-diphospho-N-acetylmuramoyl-(N-acetylglucosamine)-L- alanyl-D-glutaminyl-L-lysyl-(glycyl)5-D-alanyl-D-alanine + 5 tRNA(Gly)  (cytosol)

315. L-Alanyl-tRNA:UDP-N-acetylmuramoyl-L-alanyl-D-glutamyl-L-lysyl-D-, EC 2.3.2.10
   4 H+ + Undecaprenyl-diphospho-N-acetylmuramoyl-(N-acetylglucosamine)-L- alanyl-D-isoglutaminyl-L-lysyl-(glycyl)5-D-alanyl-D-alanine + 5 tRNA(Gly) → Undecaprenyl-diphospho-N-acetylmuramoyl-(N-acetylglucosamine)-L-alanyl-D-isoglutaminyl-L-lysyl-D-alanyl-D-alanine + 5 Glycyl-tRNA(Gly)  (cytosol)

316. L-Alanyl-tRNA:UDP-N-acetylmuramoyl-L-alanyl-D-glutamyl-L-lysyl-D-, EC 2.3.2.10
   Undecaprenyl-diphospho-N-acetylmuramoyl-(N-acetylglucosamine)-L-alanyl-D-glutaminyl-meso-2,6-diaminopimeloyl-D-alanyl-D-alanine + 5 Glycyl-tRNA(Gly) → 5 H+ + Undecaprenyl-diphospho-N-acetylmuramoyl-(N-acetylglucosamine)-L- alanyl-D-glutaminyl-meso-2,6-diaminopimeloyl-(glycyl)5-D-alanyl-D- alanine + 5 tRNA(Gly)  (cytosol)